Organism: Triticum aestivum
Source: MapMan bin assignment (PLAZA 5.0)

Genes assigned to this bin (9):
- LOC123130633 (1,2-dihydroxy-3-keto-5-methylthiopentene dioxygenase 4-like)
- LOC123190103 (1,2-dihydroxy-3-keto-5-methylthiopentene dioxygenase 4)
- LOC123144007 (1,2-dihydroxy-3-keto-5-methylthiopentene dioxygenase 4)
- TraesCS4A03G0052400
- TraesCS4B03G0736600
- LOC123130632 (1,2-dihydroxy-3-keto-5-methylthiopentene dioxygenase 4-like)
- LOC100415845 (1,2-dihydroxy-3-keto-5-methylthiopentene dioxygenase 2)
- LOC123066662 (1,2-dihydroxy-3-keto-5-methylthiopentene dioxygenase 4)
- LOC123182941 (1,2-dihydroxy-3-keto-5-methylthiopentene dioxygenase 4)

MapMan bin: Amino acid metabolism > biosynthesis > aspartate family > aspartate-derived amino acids > methionine > salvage pathway > acireductone dioxygenase (ARD)
Identifier: 4.1.2.2.6.4.5
Parent bin: Amino acid metabolism > biosynthesis > aspartate family > aspartate-derived amino acids > methionine > salvage pathway
